A KEGG organism pathway
Organism: Microcystis protocystis (Prokaryotes > Bacteria > Cyanobacteriota > Microcystis)
The steps and any description are KEGG's general ones. This genome's genes are matched to them by orthology.
Only part of this genome's gene assignments is listed here.

Interactions and regulation (reference wiring, genes placed by orthology)
lpxA activates KDO2-lipid A.

Genes
lpxA (ACQY1X_06985): UDP-N-acetylglucosamine acyltransferase [K00677; EC 2.3.1.129]
ACQY1X_15495: N-acetylmuramoyl-L-alanine amidase [K01448; EC 3.5.1.28]

This pathway is Cationic antimicrobial peptide (CAMP) resistance - Microcystis protocystis.
KEGG pathway mprc01503
Class: Human Diseases > Drug resistance: antimicrobial
